Organism: Zea mays
Source: MapMan bin assignment (PLAZA 5.0)

Genes assigned to this bin (1):
- LOC541645 (chitin synthase homolog 1)

MapMan bin: Cell cycle organisation > organelle division > plastid division > FtsZ ring placement > assembly factor (MinE)
Identifier: 13.6.1.2.3
Parent bin: Cell cycle organisation > organelle division > plastid division > FtsZ ring placement
